L-proline biosynthesis in Mesocricetibacter intestinalis

Class: Amino-acid biosynthesis. Proteins placed by automatic annotation (unreviewed entries).

Sub-pathway: L-glutamate 5-semialdehyde from L-glutamate
Step 1 of 2: glutamate 5-kinase (EC 2.7.2.11). Genes: proB (EDC45_1098, A0A4R6VBX4)
  L-glutamate + ATP = L-glutamyl 5-phosphate + ADP [RHEA:14877]
Step 2 of 2: glutamate-5-semialdehyde dehydrogenase (EC 1.2.1.41). Genes: proA (EDC45_0378, A0A4R6VLM3)
  L-glutamate 5-semialdehyde + phosphate + NADP(+) = L-glutamyl 5-phosphate + NADPH + H(+) [RHEA:19541]

Sub-pathway: L-proline from L-glutamate 5-semialdehyde
Step 1 of 1: pyrroline-5-carboxylate reductase (EC 1.5.1.2). Genes: proC (EDC45_1163, A0A4R6V8W7)
  L-proline + NADP(+) = (S)-1-pyrroline-5-carboxylate + NADPH + 2 H(+) [RHEA:14109]
  L-proline + NAD(+) = (S)-1-pyrroline-5-carboxylate + NADH + 2 H(+) [RHEA:14105]
